Pathway: Vitamin B6 metabolism - Acinetobacter pittii
KEGG pathway acc00750
Organism: Acinetobacter pittii (Prokaryotes > Bacteria > other Gammaproteobacteria > Acinetobacter)
The steps and any description are KEGG's general ones. This genome's genes are matched to them by orthology.
Class: Metabolism > Metabolism of cofactors and vitamins

[Pyridoxal phosphate biosynthesis, erythrose-4P => pyridoxal-P (module M00124, partly present)]
1. D-Erythrose 4-phosphate <=> 4-Phospho-D-erythronate. Reaction R01825. No gene is listed for this step.
2. 4-Phospho-D-erythronate <=> 2-Oxo-3-hydroxy-4-phosphobutanoate. 4-Phospho-D-erythronate + NAD+ <=> 2-Oxo-3-hydroxy-4-phosphobutanoate + NADH + H+ (R04210, EC 1.1.1.290). Catalysed by erythronate-4-phosphate dehydrogenase: pdxB (BDGL_002073).
3. 2-Oxo-3-hydroxy-4-phosphobutanoate <=> O-Phospho-4-hydroxy-L-threonine. O-Phospho-4-hydroxy-L-threonine + 2-Oxoglutarate <=> 2-Oxo-3-hydroxy-4-phosphobutanoate + L-Glutamate (R05085, EC 2.6.1.52). Catalysed by phosphoserine aminotransferase: serC (BDGL_002053).
4. O-Phospho-4-hydroxy-L-threonine => 2-Amino-3-oxo-4-phosphonooxybutyrate. O-Phospho-4-hydroxy-L-threonine + NAD+ <=> 2-Amino-3-oxo-4-phosphonooxybutyrate + NADH + H+ (R05681, EC 1.1.1.262). Catalysed by 4-hydroxythreonine-4-phosphate dehydrogenase: pdxA (BDGL_002459).
5. 2-Amino-3-oxo-4-phosphonooxybutyrate => 3-Amino-2-oxopropyl phosphate. 2-Amino-3-oxo-4-phosphonooxybutyrate <=> 3-Amino-2-oxopropyl phosphate + CO2 (R07406, EC 1.1.1.262). Catalysed by 4-hydroxythreonine-4-phosphate dehydrogenase: pdxA.
6. 3-Amino-2-oxopropyl phosphate => Pyridoxine phosphate. 3-Amino-2-oxopropyl phosphate + 1-Deoxy-D-xylulose 5-phosphate <=> Pyridoxine phosphate + Orthophosphate + 2 H2O (R05838, EC 2.6.99.2). Catalysed by pyridoxine 5-phosphate synthase: pdxJ (BDGL_001985).
7. Pyridoxine phosphate => Pyridoxal phosphate. Pyridoxine phosphate + Oxygen <=> Hydrogen peroxide + Pyridoxal phosphate (R00278, EC 1.4.3.5). Catalysed by pyridoxamine 5'-phosphate oxidase: pdxH (BDGL_002786).

[Further reactions]
O-Phospho-4-hydroxy-L-threonine => 4-Hydroxy-L-threonine. O-Phospho-4-hydroxy-L-threonine + H2O <=> 4-Hydroxy-L-threonine + Orthophosphate (R05086, EC 4.2.3.1). Catalysed by threonine synthase: thrC (BDGL_003149).
Pyridoxine <=> Pyridoxal. Pyridoxine + Oxygen <=> Pyridoxal + Hydrogen peroxide (R01711, EC 1.4.3.5). Catalysed by pyridoxamine 5'-phosphate oxidase: pdxH.
Pyridoxamine phosphate => Pyridoxal phosphate. Pyridoxamine phosphate + H2O + Oxygen <=> Pyridoxal phosphate + Ammonia + Hydrogen peroxide (R00277, EC 1.4.3.5). Catalysed by pyridoxamine 5'-phosphate oxidase: pdxH.
Pyridoxamine <=> Pyridoxal. Pyridoxamine + H2O + Oxygen <=> Pyridoxal + Ammonia + Hydrogen peroxide (R01710, EC 1.4.3.5). Catalysed by pyridoxamine 5'-phosphate oxidase: pdxH.

[Compounds on the reference map, across all species]
Pyridoxal phosphate; L-Glutamine; D-Ribose 5-phosphate; D-Glyceraldehyde 3-phosphate; Succinate semialdehyde; Pyridoxal; Glycolaldehyde; D-Erythrose 4-phosphate; Pyridoxine; Pyridoxamine; Pyridoxine phosphate; Pyridoxamine phosphate; 4-Pyridoxate; 4-Pyridoxolactone; 2-(Acetamidomethylene)succinate; 3-Hydroxy-2-methylpyridine-5-carboxylate; 4-Phospho-D-erythronate; 2-(Hydroxymethyl)-4-oxobutanoate; 3-Hydroxy-2-methylpyridine-4,5-dicarboxylate; 2-(Hydroxymethyl)-3-(acetamidomethylene)succinate; 3-Hydroxy-4-hydroxymethyl-2-methylpyridine-5-carboxylate; 2-Methyl-3-hydroxy-5-formylpyridine-4-carboxylate; Isopyridoxal; 5-Pyridoxolactone; 2-Oxo-3-hydroxy-4-phosphobutanoate; O-Phospho-4-hydroxy-L-threonine; 4-Hydroxy-L-threonine; 2-Amino-3-oxo-4-phosphonooxybutyrate; 3-Amino-2-oxopropyl phosphate

[Related pathways]
Glycolysis / Gluconeogenesis; Pentose phosphate pathway; Glyoxylate and dicarboxylate metabolism; Butanoate metabolism; Thiamine metabolism
